EMBL GEMs Bacillus daliensis CGMCC 1 10369: Alternate Carbon Metabolism
Organism: Bacillus daliensis CGMCC 1 10369
91 reactions and 82 genes.
The model file names no subsystems; reactions are grouped by the subsystem or pathway that their identifiers have in BiGG, VMH, KEGG or MetaCyc, so a group may be only a fragment of its pathway.

1. 2-dehydro-D-gluconate reductase (NADH)
   H+ + NADH + 2-Dehydro-D-gluconate => D-Gluconate + NAD+  (cytosol)
   Genes: WP_090843876.1

2. 5-dehydro-D-gluconate reductase, EC 1.1.1.69
   5-Dehydro-D-gluconate + H+ + NADPH <=> D-Gluconate + NADP+  (cytosol)
   Genes: WP_090842970.1

3. Gluconokinase, EC 2.7.1.12
   ATP + D-Gluconate => 6-Phospho-D-gluconate + ADP + H+  (cytosol)
   Genes: WP_090842538.1

4. 2-dehydro-D-gluconate reductase (NADPH), EC 1.1.1.215
   H+ + NADPH + 2-Dehydro-D-gluconate => D-Gluconate + NADP+  (cytosol)
   Genes: WP_090843876.1

5. Arbutin 6-phosphate glucohydrolase, EC 3.2.1.86
   Arbutin 6-phosphate + H2O => D-Glucose 6-phosphate + Hydroquinone  (cytosol)
   Genes: WP_090844012.1

6. Phosphoglucomutase, EC 5.4.2.5
   D-Glucose 1-phosphate <=> D-Glucose 6-phosphate  (cytosol)
   Genes: WP_090842478.1

7. Alcohol dehydrogenase (glycerol), EC 1.1.1.72
   D-Glyceraldehyde + H+ + NADH <=> Glycerol + NAD+  (cytosol)
   Genes: WP_090842916.1

8. Glycerol kinase, EC 2.7.1.30
   ATP + Glycerol => ADP + Glycerol 3-phosphate + H+  (cytosol)
   Genes: WP_090843537.1

9. Glycerol-3-phosphatase, EC 3.1.3.21
   Glycerol 3-phosphate + H2O => Glycerol + Phosphate  (cytosol)
   Genes: WP_090844013.1 or WP_090844024.1

10. Alcohol dehydrogenase (butanol), EC 1.1.1, 1.1.1.-
   NAD+ + Butanol <=> Butanal + H+ + NADH  (cytosol)
   Genes: WP_090842916.1

11. Aldehyde dehydrogenase (butanal, NAD)
   Butanal + H2O + NAD+ => Butyrate (n-C4:0) + 2 H+ + NADH  (cytosol)
   Genes: WP_090843795.1

12. Aldehyde dehydrogenase (propanal, NADP)
   H2O + NADP+ + Propanal => 2 H+ + NADPH + Propionate (n-C3:0)  (cytosol)
   Genes: WP_090842888.1

13. Propionate kinase, EC 2.7.2.15
   ADP + Propanoyl phosphate <=> ATP + Propionate (n-C3:0)  (cytosol)
   Genes: WP_090841167.1

14. Allantoate amidohydrolase, EC 3.5.3.9
   Allantoate + 2 H+ + 2 H2O => CO2 + 2 Ammonium + (-)-Ureidoglycolate  (cytosol)
   Genes: WP_090843803.1

15. Altronate hydrolase, EC 4.2.1.7
   D-Altronate => 2-Dehydro-3-deoxy-D-gluconate + H2O  (cytosol)
   Genes: WP_090842724.1

16. 2-dehydro-3-deoxygluconokinase, EC 2.7.1.45
   2-Dehydro-3-deoxy-D-gluconate + ATP => 2-Dehydro-3-deoxy-D-gluconate 6-phosphate + ADP + H+  (cytosol)
   Genes: WP_090842571.1

17. N-acetyl-D-mannosamine kinase, EC 2.7.1.60
   N-Acetyl-D-mannosamine + ATP => N-Acetyl-D-mannosamine 6-phosphate + ADP + H+  (cytosol)
   Genes: WP_090843951.1

18. N-acetylmannosamine 6-phosphate epimerase, EC 5.1.3.9
   N-Acetyl-D-mannosamine 6-phosphate <=> N-Acetyl-D-glucosamine 6-phosphate  (cytosol)

19. N-acetylglucosamine-6-phosphate deacetylase, EC 3.5.1.25
   N-Acetyl-D-glucosamine 6-phosphate + H2O => Acetate + D-Glucosamine 6-phosphate  (cytosol)
   Genes: WP_090842511.1

20. Glucosamine-6-phosphate deaminase, EC 3.5.99.6
   D-Glucosamine 6-phosphate + H2O => D-Fructose 6-phosphate + Ammonium  (cytosol)
   Genes: WP_090842510.1

21. D-fructose 6-phosphate phosphatase
   D-Fructose 6-phosphate + H2O => D-Fructose + Phosphate  (cytosol)
   Genes: WP_090844013.1 or WP_090844024.1

22. Hexokinase (D-fructose:ATP), EC 2.7.1.4
   ATP + D-Fructose => ADP + D-Fructose 6-phosphate + H+  (cytosol)
   Genes: WP_090843247.1 or WP_090844040.1

23. Mannitol-1-phosphate 5-dehydrogenase, EC 1.1.1.17
   D-Mannitol 1-phosphate + NAD+ <=> D-Fructose 6-phosphate + H+ + NADH  (cytosol)
   Genes: WP_090842474.1

24. Mannose-6-phosphate isomerase, EC 5.3.1.8
   D-Mannose 6-phosphate <=> D-Fructose 6-phosphate  (cytosol)
   Genes: WP_090843930.1

25. Xylose isomerase, EC 5.3.1.5
   D-Glucose <=> D-Fructose  (cytosol)
   Genes: WP_090843444.1

26. L-fucose isomerase, EC 5.3.1.3
   D Arabinose <=> D-Ribulose  (cytosol)
   Genes: WP_090841046.1

27. L-arabinose isomerase, EC 5.3.1.4
   L-Arabinose <=> L-Ribulose  (cytosol)
   Genes: WP_090842844.1

28. L-ribulokinase (L-ribulose), EC 2.7.1.16
   ATP + L-Ribulose => ADP + H+ + L-Ribulose 5-phosphate  (cytosol)
   Genes: WP_090842843.1 or WP_090842952.1

29. L-ribulose-phosphate 4-epimerase, EC 5.1.3.4
   L-Ribulose 5-phosphate <=> D-Xylulose 5-phosphate  (cytosol)
   Genes: WP_090842842.1

30. Arginine deiminase, EC 3.5.3.6
   L-Arginine + H2O => L-Citrulline + Ammonium  (cytosol)
   Genes: WP_090843424.1 or WP_090843503.1

31. 3,5-cyclic-nucleotide phosphodiesterase
   H2O + Cyclic diguanosine monophosphate => H+ + 5-Phosphoguanylyl(3->5)guanosine  (cytosol)
   Genes: WP_090839525.1 or WP_090840547.1 or WP_090842736.1 or WP_090843311.1 or WP_090843430.1 or WP_090843441.1 or WP_090843809.1 or WP_090843866.1 or WP_090844241.1

32. Beta-fructofuranosidase, EC 3.2.1.26
   H2O + Sucrose 6-phosphate => D-Fructose + D-Glucose 6-phosphate  (cytosol)
   Genes: WP_090842989.1 or WP_090844038.1

33. Fructose-1-phosphate kinase, EC 2.7.1.56
   ATP + D-Fructose 1-phosphate => ADP + D-Fructose 1,6-bisphosphate + H+  (cytosol)
   Genes: WP_090843667.1

34. A-galactosidase (melibiose), EC 3.2.1.22
   H2O + Melibiose => D-Galactose + D-Glucose  (cytosol)
   Genes: WP_090842651.1 or WP_090843811.1 or WP_090843929.1

35. Galactokinase, EC 2.7.1.6
   ATP + D-Galactose <=> ADP + Alpha-D-Galactose 1-phosphate + H+  (cytosol)
   Genes: WP_090843665.1

36. UDPglucose--hexose-1-phosphate uridylyltransferase, EC 2.7.7.12
   Alpha-D-Galactose 1-phosphate + UDPglucose <=> D-Glucose 1-phosphate + UDPgalactose  (cytosol)

37. UDPglucose 4-epimerase, EC 5.1.3.2
   UDPglucose <=> UDPgalactose  (cytosol)
   Genes: WP_090839622.1 or WP_090843003.1 or WP_090843017.1 or WP_090843145.1 or WP_090843664.1

38. Glucarate dehydratase, EC 4.2.1.40
   D-Glucarate => 5-Dehydro-4-deoxy-D-glucarate + H2O  (cytosol)

39. 5-dehydro-4-deoxyglucarate aldolase, EC 4.1.2.20
   5-Dehydro-4-deoxy-D-glucarate => 2-Hydroxy-3-oxopropanoate + Pyruvate  (cytosol)
   Genes: WP_090843065.1

40. Hydroxypyruvate isomerase, EC 5.3.1.22
   Hydroxypyruvate <=> 2-Hydroxy-3-oxopropanoate  (cytosol)

41. Glucuronate isomerase (D-glucuronate), EC 5.3.1.12
   D-Glucuronate <=> D-Fructuronate  (cytosol)
   Genes: WP_090842561.1

42. Glucuronate isomerase (D-galacturonate), EC 5.3.1.12
   D-Galacturonate <=> D-Tagaturonate  (cytosol)
   Genes: WP_090842561.1

43. Tagaturonate reductase, EC 1.1.1.58
   D-Altronate + NAD+ <=> H+ + NADH + D-Tagaturonate  (cytosol)
   Genes: WP_090842560.1

44. Hydroxypyruvate reductase (NADH), EC 1.1.1.81
   H+ + Hydroxypyruvate + NADH => (R)-Glycerate + NAD+  (cytosol)
   Genes: WP_090843876.1

45. Hydroxypyruvate reductase (NADPH), EC 1.1.1.81
   H+ + Hydroxypyruvate + NADPH => (R)-Glycerate + NADP+  (cytosol)
   Genes: WP_090843876.1

46. Ketoinositol reductase
   Myo-Inositol + NADP+ <=> H+ + NADPH + 2-Inosose  (cytosol)
   Genes: WP_090842375.1 or WP_090842726.1

47. B-galactosidase, EC 3.2.1.23
   H2O + Lactose => D-Galactose + D-Glucose  (cytosol)
   Genes: WP_090842569.1 or WP_090842617.1 or WP_090843779.1 or WP_090844792.1

48. 2-methylcitrate dehydratase, EC 4.2.1.79
   2-Methylcitrate => Cis-2-Methylaconitate + H2O  (cytosol)

49. 2-methylisocitrate dehydratase, EC 4.2.1.99
   Cis-2-Methylaconitate + H2O <=> Methylisocitrate  (cytosol)
   Genes: WP_090843412.1

50. Maltodextrin glucosidase (maltoheptaose), EC 3.2.1.20
   H2O + Maltoheptaose => D-Glucose + Maltohexaose  (cytosol)
   Genes: WP_090843929.1

51. Maltodextrin glucosidase (maltohexaose), EC 3.2.1.20
   H2O + Maltohexaose => D-Glucose + Maltopentaose  (cytosol)
   Genes: WP_090843929.1

52. Maltodextrin glucosidase (maltopentaose), EC 3.2.1.74
   H2O + Maltopentaose => D-Glucose + Maltotetraose  (cytosol)
   Genes: WP_090843929.1

53. Maltodextrin glucosidase (maltotetraose)
   H2O + Maltotetraose => D-Glucose + Maltotriose  (cytosol)
   Genes: WP_090843929.1

54. Maltodextrin glucosidase (maltotriose), EC 3.2.1.20
   H2O + Maltotriose => D-Glucose + Maltose  (cytosol)
   Genes: WP_090843929.1

55. 3-oxoacid CoA-transferase (Succinyl-CoA: 3-methylbutanoate)
   Succinyl-CoA + 3-Methylbutanoic acid <=> Succinate + Isovaleryl-CoA  (cytosol)

56. 4-methyl-2-oxopentaoate dehydrogenase (ferredoxin)
   4-Methyl-2-oxopentanoate + CoA + Ferredoxin (oxidized form 4:2) <=> CO2 + H+ + Isovaleryl-CoA + Ferredoxin (reduced form 4:2)  (cytosol)

57. Pyruvate synthase
   2-Oxobutanoate + CoA + Ferredoxin (oxidized form 4:2) <=> CO2 + H+ + Propanoyl-CoA + Ferredoxin (reduced form 4:2)  (cytosol)

58. 3-methyl-2-oxopentanoate dehydrogenase (ferredoxin)
   (S)-3-Methyl-2-oxopentanoate + CoA + Ferredoxin (oxidized form 4:2) <=> CO2 + H+ + 2-Methylbutanoyl-CoA + Ferredoxin (reduced form 4:2)  (cytosol)

59. Phosphate acetyltransferase, EC 2.3.1.8
   Phosphate + Propanoyl-CoA => CoA + Propanoyl phosphate  (cytosol)
   Genes: WP_090844685.1

60. 2-oxopent-4-enoate hydratase, EC 4.2.1.80
   H2O + 2-Oxopent-4-enoate => 4-Hydroxy-2-oxopentanoate  (cytosol)

61. Ring 1,2-phenylacetyl-CoA epoxidase (NADPH)
   H+ + NADPH + O2 + Phenylacetyl-CoA => H2O + NADP+ + Ring 1,2-epoxyphenylacetyl-CoA  (cytosol)

62. Ring 1,2-epoxyphenylacetyl-CoA isomerase (oxepin-CoA forming)
   Ring 1,2-epoxyphenylacetyl-CoA <=> 2-oxepin-2(3H)-ylideneacetyl-CoA  (cytosol)
   Genes: WP_090843745.1

63. Oxepin-CoA hydrolase/ 3-oxo-5,6-dehydrosuberyl-CoA semialdehyde dehydrogenase (NADP+)
   2-oxepin-2(3H)-ylideneacetyl-CoA + 2 H2O + NADP+ => 3-oxo-5,6-dehydrosuberyl-CoA + 2 H+ + NADPH  (cytosol)

64. 3-oxo-5,6-dehydrosuberyl-CoA thiolase, EC 2.3.1.223
   3-oxo-5,6-dehydrosuberyl-CoA + CoA => 2,3-dehydroadipyl-CoA + Acetyl-CoA  (cytosol)
   Genes: WP_090843745.1 and WP_090843750.1

65. 2,3-dehydroadipyl-CoA hydratase, EC 4.2.1.17
   2,3-dehydroadipyl-CoA + H2O <=> (3S)-3-Hydroxyadipyl-CoA  (cytosol)

66. 3-hydroxyadipyl-CoA dehydrogenase (NAD+), EC 1.1.1.35
   (3S)-3-Hydroxyadipyl-CoA + NAD+ <=> H+ + NADH + 3-Oxoadipyl-CoA  (cytosol)

67. Phosphofructokinase, EC 2.7.1.56
   ATP + D-Tagatose 6-phosphate => ADP + H+ + D-Tagatose 1,6-biphosphate  (cytosol)
   Genes: WP_090840336.1 or WP_090841189.1

68. Tagatose-bisphosphate aldolase, EC 4.1.2.40
   D-Tagatose 1,6-biphosphate <=> Dihydroxyacetone phosphate + Glyceraldehyde 3-phosphate  (cytosol)

69. Alkaline phosphatase, EC 3.1.3.2
   Dihydroxyacetone phosphate + H2O => Dihydroxyacetone + Phosphate  (cytosol)
   Genes: WP_090842211.1

70. Rhamnulose-1-phosphate aldolase, EC 4.1.2.19
   L-Rhamnulose 1-phosphate <=> Dihydroxyacetone phosphate + L-Lactaldehyde  (cytosol)

71. Lactaldehyde dehydrogenase, EC 1.2.1.22
   H2O + L-Lactaldehyde + NAD+ => 2 H+ + L-Lactate + NADH  (cytosol)
   Genes: WP_090839635.1 or WP_090842888.1 or WP_090843795.1

72. Lacaldehyde reductase (S-propane-1,2-diol forming), EC 1.1.1.77
   H+ + L-Lactaldehyde + NADH <=> (S)-Propane-1,2-diol + NAD+  (cytosol)
   Genes: WP_090842041.1 or WP_090842549.1

73. Phosphoglycolate phosphatase, EC 3.1.3.18
   2-Phosphoglycolate + H2O => Glycolate + Phosphate  (cytosol)
   Genes: WP_090843953.1

74. Phosphomannomutase, EC 5.4.2.8
   D-Mannose 1-phosphate <=> D-Mannose 6-phosphate  (cytosol)
   Genes: WP_090843539.1

75. Mannose 6-phosphate phosphatase
   H2O + D-Mannose 6-phosphate => D-Mannose + Phosphate  (cytosol)
   Genes: WP_090843875.1 or WP_090844013.1 or WP_090844024.1

76. Hexokinase (D-mannose:ATP), EC 2.7.1.7
   ATP + D-Mannose => ADP + H+ + D-Mannose 6-phosphate  (cytosol)

77. Phosphopentomutase, EC 5.4.2, 5.4.2.2, 5.4.2.7
   Alpha-D-Ribose 1-phosphate <=> Alpha-D-Ribose 5-phosphate  (cytosol)
   Genes: WP_090840589.1

78. Ribose 5-phosphate phosphatase
   H2O + Alpha-D-Ribose 5-phosphate => Phosphate + D-Ribose  (cytosol)
   Genes: WP_090844013.1 or WP_090844024.1

79. Ribokinase, EC 2.7.1.15
   ATP + D-Ribose => ADP + H+ + Alpha-D-Ribose 5-phosphate  (cytosol)
   Genes: WP_090843805.1

80. Phosphopentomutase 2 (deoxyribose), EC 5.4.2.7
   2-Deoxy-D-ribose 1-phosphate <=> 2-Deoxy-D-ribose 5-phosphate  (cytosol)
   Genes: WP_090840589.1

81. Deoxyribose-phosphate aldolase, EC 4.1.2.4
   2-Deoxy-D-ribose 5-phosphate => Acetaldehyde + Glyceraldehyde 3-phosphate  (cytosol)
   Genes: WP_090842329.1

82. Aldehyde dehydrogenase (acetaldehyde, NAD), EC 1.2.1.5
   Acetaldehyde + H2O + NAD+ => Acetate + 2 H+ + NADH  (cytosol)
   Genes: WP_090842041.1 or WP_090842851.1 or WP_090842888.1 or WP_090843795.1

83. Aldehyde dehydrogenase (acetaldehyde, NADP), EC 1.2.1.5
   Acetaldehyde + H2O + NADP+ => Acetate + 2 H+ + NADPH  (cytosol)
   Genes: WP_090842888.1

84. L-rhamnose isomerase, EC 5.3.1.14
   L-Rhamnose <=> L-Rhamnulose  (cytosol)
   Genes: WP_090842579.1

85. Rhamnulokinase, EC 2.7.1.5
   ATP + L-Rhamnulose => ADP + H+ + L-Rhamnulose 1-phosphate  (cytosol)
   Genes: WP_090842580.1

86. Sucrose hydrolyzing enzyme, EC 3.2.1.48
   H2O + Sucrose => D-Fructose + D-Glucose  (cytosol)
   Genes: WP_090842989.1

87. Trehalose-6-phosphate hydrolase, EC 3.2.1.93
   H2O + Alpha,alpha'-Trehalose 6-phosphate => D-Glucose 6-phosphate + D-Glucose  (cytosol)
   Genes: WP_090842373.1

88. Xylose isomerase, EC 5.3.1.5
   D-Xylose <=> D-Xylulose  (cytosol)
   Genes: WP_090843444.1

89. Xylulokinase, EC 2.7.1.17
   ATP + D-Xylulose => ADP + H+ + D-Xylulose 5-phosphate  (cytosol)
   Genes: WP_090842972.1 or WP_090843445.1

90. L-xylulokinase, EC 2.7.1.53
   ATP + L-Xylulose => ADP + H+ + L-Xylulose 5-phosphate  (cytosol)

91. L-xylulose 5-phosphate 3-epimerase, EC 5.1.3.22
   L-Xylulose 5-phosphate => L-Ribulose 5-phosphate  (cytosol)
   Genes: WP_090842842.1